MapMan bin: Lipid metabolism > fatty acid metabolism > fatty acid desaturation > methyl-end desaturation > delta-12/delta-15 fatty acid desaturase (FAD2/3/6-8)
Species: Solanum lycopersicum
Database: MapMan bin assignment (MapMan store resource 539)
Identifier: 5.1.7.3.1
Parent bin: Lipid metabolism > fatty acid metabolism > fatty acid desaturation > methyl-end desaturation

Genes assigned to this bin (18):
- Fad7 (omega-3 fatty acid desaturase)
- LOC138340542 (delta(12)-fatty-acid desaturase FAD2-like)
- Solyc03g058430
- SlFAD2-7 (delta(12)-fatty-acid desaturase)
- Solyc12g045037
- Solyc12g044950
- LOC101256767 (delta(12)-fatty-acid desaturase)
- LOC101265653 (omega-6 fatty acid desaturase)
- Solyc12g100260
- Solyc12g100210
- LOC112941338 (delta(12)-fatty-acid desaturase)
- Solyc12g036520
- LOC100134915 (omega-3 fatty acid desaturase)
- Solyc12g100250
- Solyc12g045035
- Solyc12g100240
- LOC101259966 (delta(12)-fatty-acid desaturase)
- Solyc06g007140
